Pathway: Galactose metabolism - Desulforamulus ruminis
KEGG pathway dru00052
Organism: Desulforamulus ruminis (Prokaryotes > Bacteria > Clostridia > Desulforamulus)
Derived from the reference map by orthology, which does not show that the pathway is active here.
Class: Metabolism > Carbohydrate metabolism

Reactions
  UDP-alpha-D-galactose <=> UDP-glucose. UDP-glucose <=> UDP-alpha-D-galactose (R00291, EC 5.1.3.2). Catalysed by UDP-glucose 4-epimerase: Desru_3646, Desru_1969.
  D-Tagatose <=> D-Tagatose 6-phosphate. ATP + D-Tagatose <=> ADP + D-Tagatose 6-phosphate (R02927, EC 2.7.1.101). Catalysed by tagatose kinase: Desru_3821.
  D-Tagatose 6-phosphate <=> D-Tagatose 1,6-bisphosphate. D-Tagatose 6-phosphate + ATP <=> D-Tagatose 1,6-bisphosphate + ADP (R03236, EC 2.7.1.11, 2.7.1.144). Catalysed by 6-phosphofructokinase 1: Desru_1354; tagatose 6-phosphate kinase: Desru_3819; ATP-dependent phosphofructokinase / diphosphate-dependent phosphofructokinase: Desru_2175, Desru_3861.
  D-Tagatose 1,6-bisphosphate <=> Glycerone phosphate + D-Glyceraldehyde 3-phosphate (R01069, EC 4.1.2.40). Catalysed by tagatose 1,6-diphosphate aldolase GatY/KbaY: Desru_3854.
  D-Tagatose 6-phosphate <=> D-Tagatose 1,6-bisphosphate. CTP + D-Tagatose 6-phosphate <=> CDP + D-Tagatose 1,6-bisphosphate (R03237, EC 2.7.1.11). Catalysed by 6-phosphofructokinase 1: Desru_1354.
  D-Tagatose 6-phosphate <=> D-Tagatose 1,6-bisphosphate. UTP + D-Tagatose 6-phosphate <=> UDP + D-Tagatose 1,6-bisphosphate (R03238, EC 2.7.1.11). Catalysed by 6-phosphofructokinase 1: Desru_1354.
  D-Tagatose 6-phosphate <=> D-Tagatose 1,6-bisphosphate. ITP + D-Tagatose 6-phosphate <=> IDP + D-Tagatose 1,6-bisphosphate (R03239, EC 2.7.1.11). Catalysed by 6-phosphofructokinase 1: Desru_1354.
  alpha-D-Glucose <=> alpha-D-Glucose 6-phosphate. ATP + alpha-D-Glucose <=> ADP + alpha-D-Glucose 6-phosphate (R01786, EC 2.7.1.1). Catalysed by hexokinase: Desru_0609.
  D-Glucose 1-phosphate <=> UDP-glucose. UTP + D-Glucose 1-phosphate <=> Diphosphate + UDP-glucose (R00289, EC 2.7.7.9). Catalysed by UTP--glucose-1-phosphate uridylyltransferase: Desru_3647.
